Organism: Bagarius yarrelli. Proteins placed by automatic annotation (unreviewed entries).

Sub-pathway: phosphatidylglycerol from CDP-diacylglycerol
Step 1 of 2: CDP-diacylglycerol--glycerol-3-phosphate 1-phosphatidyltransferase (EC 2.7.8.5). Genes: Baya_0762 (A0A556TJ65), Baya_0763 (A0A556TJ68)
  a CDP-1,2-diacyl-sn-glycerol + sn-glycerol 3-phosphate = a 1,2-diacyl-sn-glycero-3-phospho-(1'-sn-glycero-3'-phosphate) + CMP + H(+) [RHEA:12593]

Pathway: phosphatidylglycerol biosynthesis (phospholipid metabolism) in Bagarius yarrelli.
